Organism: Exidia glandulosa HHB12029. Proteins placed by automatic annotation (unreviewed entries).

Sub-pathway: NAD(+) from nicotinamide D-ribonucleotide
Step 1 of 1: nicotinamide-nucleotide adenylyltransferase (EC 2.7.7.1). Genes: EXIGLDRAFT_571285 (A0A165JEN4)
  beta-nicotinamide D-ribonucleotide + ATP + H(+) = diphosphate + NAD(+) [RHEA:21360]

Sub-pathway: nicotinate D-ribonucleotide from nicotinate
Step 1 of 1: nicotinate phosphoribosyltransferase (EC 6.3.4.21). Genes: EXIGLDRAFT_664848 (A0A165PYT8)
  5-phospho-alpha-D-ribose 1-diphosphate + nicotinate + ATP + H2O = nicotinate beta-D-ribonucleotide + ADP + phosphate + diphosphate [RHEA:36163]

Sub-pathway: quinolinate from L-kynurenine
Step 1 of 3: kynurenine 3-monooxygenase (EC 1.14.13.9). Genes: BNA4 (EXIGLDRAFT_682751, A0A165DF98)
  L-kynurenine + NADPH + O2 + H(+) = 3-hydroxy-L-kynurenine + NADP(+) + H2O [RHEA:20545]
Step 2 of 3: kynureninase (EC 3.7.1.3). Genes: BNA5 (EXIGLDRAFT_624259, A0A165DF94)
  L-kynurenine + H2O = anthranilate + L-alanine + H(+) [RHEA:16813]
  3-hydroxy-L-kynurenine + H2O = 3-hydroxyanthranilate + L-alanine + H(+) [RHEA:25143]
Step 2 of 3: kynureninase (EC 3.7.1.3). Genes: BNA5 (EXIGLDRAFT_631612, A0A165B188)
  3-hydroxy-L-kynurenine + H2O = 3-hydroxyanthranilate + L-alanine + H(+) [RHEA:25143]
  L-kynurenine + H2O = anthranilate + L-alanine + H(+) [RHEA:16813]

Sub-pathway: nicotinate D-ribonucleotide from quinolinate
Step 1 of 1: nicotinate-nucleotide diphosphorylase (carboxylating) (EC 2.4.2.19). Genes: EXIGLDRAFT_599324 (A0A165QRI0)
  nicotinate beta-D-ribonucleotide + CO2 + diphosphate = quinolinate + 5-phospho-alpha-D-ribose 1-diphosphate + 2 H(+) [RHEA:12733]

Sub-pathway: deamido-NAD(+) from nicotinate D-ribonucleotide
Step 1 of 1: nicotinate-nucleotide adenylyltransferase (EC 2.7.7.18); nicotinamide-nucleotide adenylyltransferase (EC 2.7.7.1). Genes: EXIGLDRAFT_716801 (A0A165IPM3)
  nicotinate beta-D-ribonucleotide + ATP + H(+) = deamido-NAD(+) + diphosphate [RHEA:22860]
  beta-nicotinamide D-ribonucleotide + ATP + H(+) = diphosphate + NAD(+) [RHEA:21360]

Sub-pathway: NAD(+) from deamido-NAD(+) (L-Gln route)
Step 1 of 1: NAD(+) synthase (glutamine-hydrolyzing) (EC 6.3.5.1). Genes: EXIGLDRAFT_710352 (A0A165HID4)
  deamido-NAD(+) + L-glutamine + ATP + H2O = L-glutamate + AMP + diphosphate + NAD(+) + H(+) [RHEA:24384]

Pathway: NAD(+) biosynthesis (cofactor biosynthesis) in Exidia glandulosa HHB12029.
